L-cysteine biosynthesis in Pollutimonas bauzanensis

Class: Amino-acid biosynthesis. Proteins placed by automatic annotation (unreviewed entries).

Sub-pathway: L-cysteine from L-serine
Step 2 of 2: cysteine synthase (EC 2.5.1.47). Genes: SAMN04488135_101465 (A0A1M5NAZ9)
  O-acetyl-L-serine + hydrogen sulfide = L-cysteine + acetate [RHEA:14829]
